A KEGG organism pathway
Organism: Streptomyces alboniger (Prokaryotes > Bacteria > Actinomycetota > Streptomyces)
The steps and any description are KEGG's general ones. This genome's genes are matched to them by orthology.

Genes
* CP975_12515: beta-N-acetylhexosaminidase [K12373; EC 3.2.1.52]
* CP975_13295: beta-N-acetylhexosaminidase [K12373; EC 3.2.1.52]
* CP975_21760: beta-N-acetylglucosaminidase [K12373; EC 3.2.1.52]
* CP975_09995: exo-alpha-sialidase [K01186; EC 3.2.1.18]
* CP975_30580: laminin G [K01186; EC 3.2.1.18]
* CP975_12090: hyaluronidase [K01197; EC 3.2.1.35]
* CP975_31685: calcineurin [K14379; EC 3.1.3.2]

The pathway described above: Lysosome - Streptomyces alboniger
KEGG pathway salw04142
Class: Cellular Processes > Transport and catabolism
